# Integrated stress response (ISR) signaling pathway - Thermothielavioides terrestris
KEGG pathway ttt04156
Organism: Thermothielavioides terrestris (Eukaryotes > Fungi > Ascomycetes > Sordariomycetes)
The steps and any description are KEGG's general ones. This genome's genes are matched to them by orthology.
Class: Cellular Processes > Cell growth and death

Genes:
  THITE_2091763: hypothetical protein [K09490; EC 5.6.1.10]
  THITE_2109740: hypothetical protein [K09490; EC 5.6.1.10]
  THITE_2107667: hypothetical protein [K16196; EC 2.7.11.1]
  THITE_2171560: hypothetical protein [K08341]
  THITE_2153075: hypothetical protein [K04079]
  THITE_68576: hypothetical protein [K22758]
  THITE_133689: hypothetical protein [K23010; EC 3.4.24.-]
  THITE_2106482: hypothetical protein [K23010; EC 3.4.24.-]
  THITE_2115636: hypothetical protein [K08675; EC 3.4.21.53]
  THITE_2115540: hypothetical protein [K03237]
  THITE_153800: hypothetical protein [K03238]
  THITE_2121889: hypothetical protein [K03242]
  THITE_2115897: hypothetical protein [K03239]
  THITE_2109048: hypothetical protein [K03754]
  THITE_2123080: hypothetical protein [K03241]
  THITE_2107382: hypothetical protein [K03680]
  THITE_2116667: hypothetical protein [K03240]
  THITE_t100: tRNA-Met [K14230]
  THITE_t118: tRNA-Met [K14230]
  THITE_t143: tRNA-Met [K14230]
  THITE_t37: tRNA-Met [K14230]
  THITE_t52: tRNA-Met [K14230]
  THITE_2113956: hypothetical protein [K06269; EC 3.1.3.16]
  THITE_2119799: hypothetical protein [K06269; EC 3.1.3.16]
  THITE_2115183: hypothetical protein [K04043]
  THITE_127923: hypothetical protein [K04077; EC 5.6.1.7]
  THITE_2110683: hypothetical protein [K07203; EC 2.7.11.1]
  THITE_2112905: hypothetical protein [K07204]
  THITE_2108853: hypothetical protein [K08266]
  THITE_2114059: hypothetical protein [K11137]
  THITE_121884: hypothetical protein [K20403]
  THITE_36621: hypothetical protein [K07232; EC 4.3.2.7]
